Organism: Homo sapiens
Modification: phosphorylation
Evidence: text mining, prediction, high-throughput screens or automatic expansion of pathway diagrams; not curated as such by hand; the effect may be indirect

Proteins and sites reported downstream:
FOS: Thr325 [Sparser; PMID 22658415]

Upstream protein: HDAC4
Protein name: Histone deacetylase 4